EMBL GEMs Pelagibaca abyssi JLT2014: Glyoxylate and dicarboxylate metabolism
Organism: Pelagibaca abyssi JLT2014
4 reactions and 7 genes.
The model file names no subsystems; reactions are grouped by the subsystem or pathway that their identifiers have in BiGG, VMH, KEGG or MetaCyc, so a group may be only a fragment of its pathway.

1. Glycolate oxidase, EC 1.1.3.15
   Glycolate + O2 => Glyoxylate + Hydrogen peroxide  (cytosol)
   Genes: WP_076698658.1 and WP_076698661.1 and WP_076698667.1

2. Glyoxylate oxidase
   Glyoxylate + H2O + NAD+ => 2 H+ + NADH + Oxalate  (cytosol)
   Genes: WP_076695083.1 or WP_076702310.1

3. Serine-glyoxilate aminotransferase, EC 2.6.1.45
   Glyoxylate + L-Serine <=> Glycine + Hydroxypyruvate  (cytosol)
   Genes: WP_076702795.1

4. Glycine oxidase, EC 1.4.3.19, 1.4.3.3
   Glycine + H2O + O2 => Glyoxylate + Hydrogen peroxide + Ammonium  (cytosol)
   Genes: WP_083716701.1